Lipopolysaccharide biosynthesis in Massilia psychrophila

Class: Bacterial outer membrane biogenesis. Proteins placed by automatic annotation (unreviewed entries).

Member: 3-deoxy-8-phosphooctulonate synthase (EC 2.5.1.55). Genes: kdsA (CR103_11040, A0A2G8T176)
  D-arabinose 5-phosphate + phosphoenolpyruvate + H2O = 3-deoxy-alpha-D-manno-2-octulosonate-8-phosphate + phosphate [RHEA:14053]
